RNA biosynthesis > DNA-binding transcriptional regulation > helix-turn-helix DNA-binding domain > MYB  transcription factor family > R2R3-MYB transcription factor family > subgroup transcription factor *(MYB20/42/43/85)
Solanum tuberosum, MapMan bin assignment (Mercator4 v7, UniTato)

Identifier: 14.5.3.9.2.23
Parent bin: RNA biosynthesis > DNA-binding transcriptional regulation > helix-turn-helix DNA-binding domain > MYB  transcription factor family > R2R3-MYB transcription factor family

Genes assigned to this bin (2):
- Soltu.DM.08G025560
- Soltu.DM.11G002540
